Organism: Leptidea sinapis. Proteins placed by automatic annotation (unreviewed entries).

Other members. Genes: LSINAPIS_LOCUS4839 (A0A5E4Q4B0)

Pathway: L-arginine biosynthesis (amino-acid biosynthesis) in Leptidea sinapis.
